2-deoxy-D-ribose 1-phosphate degradation in Paenibacillus beijingensis

Class: Carbohydrate degradation. Proteins placed by automatic annotation (unreviewed entries).

Sub-pathway: D-glyceraldehyde 3-phosphate and acetaldehyde from 2-deoxy-alpha-D-ribose 1-phosphate
Step 2 of 2: deoxyribose-phosphate aldolase (EC 4.1.2.4). Genes: deoC (VN24_18160, A0A0D5NS54)
  2-deoxy-D-ribose 5-phosphate = D-glyceraldehyde 3-phosphate + acetaldehyde [RHEA:12821]
